One subsystem of EMBL GEMs Stigmatella aurantiaca DW4 3 1, a genome-scale metabolic model of Stigmatella aurantiaca DW4 3 1: 91 reactions and 5 genes.
The model file names no subsystems; reactions are grouped by the subsystem or pathway that their identifiers have in BiGG, VMH, KEGG or MetaCyc, so a group may be only a fragment of its pathway.

reaction | equation | compartment | EC | gene rule | PMID
23cAMP transport via diffusion (extracellular to periplasm) | 2',3'-Cyclic AMP [extracellular space] <=> 2',3'-Cyclic AMP [periplasm] | several | - | - | -
23cCMP transport via diffusion (extracellular to periplasm) | 2',3'-Cyclic CMP [extracellular space] <=> 2',3'-Cyclic CMP [periplasm] | several | - | - | -
23cGMP transport via diffusion (extracellular to periplasm) | 2',3'-Cyclic GMP [extracellular space] <=> 2',3'-Cyclic GMP [periplasm] | several | - | - | -
23cUMP transport via diffusion (extracellular to periplasm) | 2',3'-Cyclic UMP [extracellular space] <=> 2',3'-Cyclic UMP [periplasm] | several | - | - | -
3 hydroxyphenylacetic acid transport via diffusion extracellular to periplasm | 3 Hydroxyphenylacetic acid [extracellular space] <=> 3 Hydroxyphenylacetic acid [periplasm] | several | - | WP_002617442.1 | -
Acetoacetate transport via diffusion (extracellular to periplasm) | Acetoacetate [extracellular space] <=> Acetoacetate [periplasm] | several | - | - | -
N-Acetyl-D-glucosamine transport via diffusion (extracellular to periplasm) | N-Acetyl-D-glucosamine [extracellular space] <=> N-Acetyl-D-glucosamine [periplasm] | several | - | - | -
Acetate transport via diffusion (extracellular to periplasm) | Acetate [extracellular space] <=> Acetate [periplasm] | several | - | WP_002612336.1 or WP_013377167.1 | -
Alpha-ketoglutarate transport via diffusion (extracellular to periplasm) | 2-Oxoglutarate [extracellular space] <=> 2-Oxoglutarate [periplasm] | several | - | - | -
D-alanyl-D-alanine (DalaDala) transport via diffusion (extracellular to periplasm) | D-Alanyl-D-alanine [extracellular space] <=> D-Alanyl-D-alanine [periplasm] | several | - | - | -
AMP transport via diffusion (extracellular to periplasm) | AMP [extracellular space] <=> AMP [periplasm] | several | - | - | -
GlcNAc-anhMurNAc transport via diffusion (extracellular to periplasm) | N-Acetyl-D-glucosamine(anhydrous)N-Acetylmuramic acid [extracellular space] <=> N-Acetyl-D-glucosamine(anhydrous)N-Acetylmuramic acid [periplasm] | several | - | - | -
L-arginine transport via diffusion (extracellular to periplasm) | L-Arginine [extracellular space] <=> L-Arginine [periplasm] | several | - | - | -
Arsenite transport via diffusion (extracellular to periplasm) | Arsenite [extracellular space] <=> Arsenite [periplasm] | several | - | - | -
L-aspartate transport via diffusion (extracellular to periplasm) | L-Aspartate [extracellular space] <=> L-Aspartate [periplasm] | several | - | - | -
Butyrate transport via diffusion (extracellular to periplasm) | Butyrate (n-C4:0) [extracellular space] <=> Butyrate (n-C4:0) [periplasm] | several | - | WP_002612336.1 or WP_013377167.1 | -
Calcium (Ca+2) transport via diffusion (extracellular to periplasm) | Calcium [extracellular space] <=> Calcium [periplasm] | several | 3.6.3.8 | WP_002612336.1 or WP_013377167.1 | -
Cadmium (Cd+2) transport via diffusion (extracellular to periplasm) | Cadmium [extracellular space] <=> Cadmium [periplasm] | several | - | WP_002612336.1 or WP_013377167.1 | -
Chitobiose transport via diffusion (extracellular to periplasm) | N,N'-diacetylchitobiose [extracellular space] <=> N,N'-diacetylchitobiose [periplasm] | several | - | - | -
Cellobiose transport transport via diffusion extracellular to periplasm | Cellobiose [extracellular space] <=> Cellobiose [periplasm] | several | - | WP_002617442.1 | -
Cellobiose transport via permease | Cellobiose [periplasm] => Cellobiose [cytosol] | several | - | - | -
Chloride (Cl-1) transport via diffusion (extracellular to periplasm) | Chloride [extracellular space] <=> Chloride [periplasm] | several | - | WP_002612336.1 or WP_013377167.1 | -
CMP transport via diffusion (extracellular to periplasm) | CMP [extracellular space] <=> CMP [periplasm] | several | - | - | -
CO2 transport via diffusion (extracellular to periplasm) | CO2 [extracellular space] <=> CO2 [periplasm] | several | - | WP_002612336.1 or WP_013377167.1 | -
Cobalt (Co+2) transport via diffusion (extracellular to periplasm) | Co2+ [extracellular space] <=> Co2+ [periplasm] | several | - | WP_002612336.1 or WP_013377167.1 | -
Copper (Cu+2) transport via diffusion (extracellular to periplasm) | Cu2+ [extracellular space] <=> Cu2+ [periplasm] | several | - | WP_002612336.1 or WP_013377167.1 | -
Copper (Cu+1) transport via diffusion (extracellular to periplasm) | Cu+ [extracellular space] <=> Cu+ [periplasm] | several | - | WP_002612336.1 or WP_013377167.1 | -
L-cysteine transport via diffusion (extracellular to periplasm) | L-Cysteine [extracellular space] <=> L-Cysteine [periplasm] | several | - | - | -
Cytidine transport via diffusion (extracellular to periplasm) | Cytidine [extracellular space] <=> Cytidine [periplasm] | several | - | - | -
D-Alanine transport via diffusion (extracellular to periplasm) | D-Alanine [extracellular space] <=> D-Alanine [periplasm] | several | - | - | -
DAMP transport via diffusion (extracellular to periplasm) | DAMP [extracellular space] <=> DAMP [periplasm] | several | - | - | -
D-arabinose transport via diffusion (extracellular to periplasm) | D Arabinose [extracellular space] <=> D Arabinose [periplasm] | several | - | WP_002617442.1 | -
Decanoate transport via diffusion (extracellular to periplasm) | Decanoate (n-C10:0) [extracellular space] <=> Decanoate (n-C10:0) [periplasm] | several | - | - | -
DCMP transport via diffusion (extracellular to periplasm) | DCMP [extracellular space] <=> DCMP [periplasm] | several | - | - | -
DGMP transport via diffusion (extracellular to periplasm) | DGMP [extracellular space] <=> DGMP [periplasm] | several | - | - | -
DTMP transport via diffusion (extracellular to periplasm) | DTMP [extracellular space] <=> DTMP [periplasm] | several | - | - | -
Ethanol transport via diffusion (extracellular to periplasm) | Ethanol [extracellular space] <=> Ethanol [periplasm] | several | - | WP_002612336.1 or WP_013377167.1 | -
Iron (II) transport via diffusion (extracellular to periplasm) | Fe2+ [extracellular space] <=> Fe2+ [periplasm] | several | - | WP_002612336.1 or WP_013377167.1 | -
Iron (III) transport via diffusion (extracellular to periplasm) | Fe3+ [extracellular space] <=> Fe3+ [periplasm] | several | - | WP_002612336.1 or WP_013377167.1 | -
Formate transport via diffusion (extracellular to periplasm) | Formate [extracellular space] <=> Formate [periplasm] | several | - | WP_002612336.1 or WP_013377167.1 | -
Fumarate transport via diffusion (extracellular to periplasm) | Fumarate [extracellular space] <=> Fumarate [periplasm] | several | - | - | -
D-galacturonate transport via diffusion (extracellular to periplasm) | D-Galacturonate [extracellular space] <=> D-Galacturonate [periplasm] | several | - | WP_002612336.1 or WP_013377167.1 | -
Glucose transport via diffusion (extracellular to periplasm) | D-Glucose [extracellular space] <=> D-Glucose [periplasm] | several | - | - | -
D-glucuronat transport via diffusion (extracellular to periplasm) | D-Glucuronate [extracellular space] <=> D-Glucuronate [periplasm] | several | - | WP_002612336.1 or WP_013377167.1 | -
Glycine betaine transport via diffusion (extracellular to periplasm) | Glycine betaine [extracellular space] <=> Glycine betaine [periplasm] | several | - | - | -
Glycerol transport via diffusion (extracellular to periplasm) | Glycerol [extracellular space] <=> Glycerol [periplasm] | several | - | WP_002612336.1 or WP_013377167.1 | -
GMP transport via diffusion (extracellular to periplasm) | GMP [extracellular space] <=> GMP [periplasm] | several | - | - | -
H2O transport via diffusion (extracellular to periplasm) | H2O [extracellular space] <=> H2O [periplasm] | several | - | WP_002610752.1 or WP_002612336.1 or WP_013377167.1 or WP_081465905.1 (can also be spontaneous) | -
Hydrogen transport via diffusion (extracellular to periplasm) | H2 [extracellular space] <=> H2 [periplasm] | several | - | WP_002612336.1 or WP_013377167.1 | -
L-histidine transport via diffusion (extracellular to periplasm) | L-Histidine [extracellular space] <=> L-Histidine [periplasm] | several | - | - | -
Proton transport via diffusion (extracellular to periplasm) | H+ [extracellular space] <=> H+ [periplasm] | several | - | WP_002612336.1 or WP_013377167.1 | -
Hypoxanthine transport via diffusion (extracellular to periplasm) | Hypoxanthine [extracellular space] <=> Hypoxanthine [periplasm] | several | - | WP_002612336.1 or WP_013377167.1 | -
Citrate transport via diffusion extracellular to periplasm | Isocitrate [extracellular space] <=> Isocitrate [periplasm] | several | - | - | -
L-isoleucine transport via diffusion (extracellular to periplasm) | L-Isoleucine [extracellular space] <=> L-Isoleucine [periplasm] | several | - | WP_002612336.1 or WP_013377167.1 | -
IMP transport via diffusion (extracellular to periplasm) | IMP [extracellular space] <=> IMP [periplasm] | several | - | - | -
Potassium transport via diffusion (extracellular to periplasm) | Potassium [extracellular space] <=> Potassium [periplasm] | several | - | WP_002612336.1 or WP_013377167.1 | -
L-leucine transport via diffusion (extracellular to periplasm) | L-Leucine [extracellular space] <=> L-Leucine [periplasm] | several | - | WP_002612336.1 or WP_013377167.1 | -
L-lysine transport via diffusion (extracellular to periplasm) | L-Lysine [extracellular space] <=> L-Lysine [periplasm] | several | - | WP_002612336.1 or WP_013377167.1 | -
D-Malate transport via diffusion (extracellular to periplasm) | D-Malate [extracellular space] <=> D-Malate [periplasm] | several | - | - | -
Melibiose transport via diffusion (extracellular to periplasm) | Melibiose [extracellular space] <=> Melibiose [periplasm] | several | - | - | -
Methanol transport via diffusion (extracellular to periplasm) | Methanol [extracellular space] <=> Methanol [periplasm] | several | - | WP_002612336.1 or WP_013377167.1 | -
Magnesium (Mg+2) transport via diffusion (extracellular to periplasm) | Magnesium [extracellular space] <=> Magnesium [periplasm] | several | - | WP_002612336.1 or WP_013377167.1 | -
Manganese (Mn+2) transport via diffusion (extracellular to periplasm) | Mn2+ [extracellular space] <=> Mn2+ [periplasm] | several | - | WP_002612336.1 or WP_013377167.1 | -
Molybdate transport via diffusion (extracellular to periplasm) | Molybdate [extracellular space] <=> Molybdate [periplasm] | several | - | WP_002612336.1 or WP_013377167.1 | -
Sodium transport via diffusion (extracellular to periplasm) | Sodium [extracellular space] <=> Sodium [periplasm] | several | - | WP_002612336.1 or WP_013377167.1 | -
Ammonia transport via diffusion (extracellular to periplasm) | Ammonium [extracellular space] <=> Ammonium [periplasm] | several | - | WP_002612336.1 or WP_013377167.1 (can also be spontaneous) | -
Nickel transport via diffusion (extracellular to periplasm) | Nickel [extracellular space] <=> Nickel [periplasm] | several | - | WP_002612336.1 or WP_013377167.1 | -
Nitrite transport via diffusion (extracellular to periplasm) | Nitrite [extracellular space] <=> Nitrite [periplasm] | several | - | WP_002612336.1 or WP_013377167.1 | -
Nitrate transport via diffusion (extracellular to periplasm) | Nitrate [extracellular space] <=> Nitrate [periplasm] | several | - | WP_002612336.1 or WP_013377167.1 | -
Oxaloacetate transport via diffusion extracellular to periplasm | Oxaloacetate [extracellular space] <=> Oxaloacetate [periplasm] | several | 5.3.2.2 | - | -
Octanoate transport via diffusion (extracellular to periplasm) | Octanoate (n-C8:0) [extracellular space] <=> Octanoate (n-C8:0) [periplasm] | several | - | - | -
Orotate transport via diffusion (extracellular to periplasm) | Orotate [extracellular space] <=> Orotate [periplasm] | several | - | - | -
Phosphate transport via diffusion (extracellular to periplasm) | Phosphate [extracellular space] <=> Phosphate [periplasm] | several | - | WP_002612336.1 or WP_013377167.1 | -
Propionate transport via diffusion | Propionate (n-C3:0) [extracellular space] <=> Propionate (n-C3:0) [periplasm] | several | - | WP_002612336.1 or WP_013377167.1 | -
Putrescine transport via diffusion (extracellular to periplasm) | Putrescine [extracellular space] <=> Putrescine [periplasm] | several | - | - | -
Pyruvate transport via diffusion (extracellular to periplasm) | Pyruvate [extracellular space] <=> Pyruvate [periplasm] | several | - | WP_002612336.1 or WP_013377167.1 | -
Raffinose transport transport via diffusion extracellular to periplasm | Raffinose [extracellular space] <=> Raffinose [periplasm] | several | - | WP_002617442.1 | -
Ribose transport via diffusion (extracellular to periplasm) | D-Ribose [extracellular space] <=> D-Ribose [periplasm] | several | - | - | -
Shikimate transport via diffusion (extracellular to periplasm) | Shikimate [extracellular space] <=> Shikimate [periplasm] | several | - | - | -
Sulfite transport via diffusion (extracellular to periplasm) | Sulfite [extracellular space] <=> Sulfite [periplasm] | several | - | WP_002612336.1 or WP_013377167.1 | -
Sulfate transport via diffusion (extracellular to periplasm) | Sulfate [extracellular space] <=> Sulfate [periplasm] | several | - | WP_002612336.1 or WP_013377167.1 | -
D-tartrate transport via diffusion (extracellular to periplasm) | D-tartrate [extracellular space] <=> D-tartrate [periplasm] | several | - | - | -
Taurine transport via diffusion (extracellular to periplasm) | Taurine [extracellular space] <=> Taurine [periplasm] | several | - | WP_002612336.1 or WP_013377167.1 | -
Thiosulfate transport via diffusion (extracellular to periplasm) | Thiosulfate [extracellular space] <=> Thiosulfate [periplasm] | several | - | WP_002612336.1 or WP_013377167.1 | -
L-tyrosine transport via diffusion (extracellular to periplasm) | L-Tyrosine [extracellular space] <=> L-Tyrosine [periplasm] | several | - | - | -
UMP transport via diffusion (extracellular to periplasm) | UMP [extracellular space] <=> UMP [periplasm] | several | - | - | -
L-valine transport via diffusion (extracellular to periplasm) | L-Valine [extracellular space] <=> L-Valine [periplasm] | several | - | WP_002612336.1 or WP_013377167.1 | -
XMP transport via diffusion (extracellular to periplasm) | Xanthosine 5'-phosphate [extracellular space] <=> Xanthosine 5'-phosphate [periplasm] | several | - | - | -
Xanthosine transport via diffusion (extracellular to periplasm) | Xanthosine [extracellular space] <=> Xanthosine [periplasm] | several | - | - | -
L-xylulose transport via diffusion (extracellular to periplasm) | L-Xylulose [extracellular space] <=> L-Xylulose [periplasm] | several | - | - | -
Zinc (Zn+2) transport via diffusion (extracellular to periplasm) | Zinc [extracellular space] <=> Zinc [periplasm] | several | - | WP_002612336.1 or WP_013377167.1 | -

Subsystem: Transport, Outer Membrane Porin